A KEGG organism pathway
Organism: Cyanobacterium endosymbiont of Rhopalodia gibberula (Prokaryotes > Bacteria > Cyanobacteriota > unclassified Cyanobacteria)
Derived from the reference map by orthology, which does not show that the pathway is active here.

Reactions:
L-Tyrosine => L-Tyrosyl-tRNA(Tyr). ATP + L-Tyrosine + tRNA(Tyr) <=> AMP + Diphosphate + L-Tyrosyl-tRNA(Tyr) (R02918, EC 6.1.1.1). Catalysed by tyrosyl-tRNA synthetase: tyrS (RGRSB_0157).
L-Alanine => L-Alanyl-tRNA. ATP + L-Alanine + tRNA(Ala) <=> AMP + Diphosphate + L-Alanyl-tRNA (R03038, EC 6.1.1.7). Catalysed by alanyl-tRNA synthetase: alaS (RGRSB_0631).
L-Arginine => L-Arginyl-tRNA(Arg). ATP + L-Arginine + tRNA(Arg) <=> AMP + Diphosphate + L-Arginyl-tRNA(Arg) (R03646, EC 6.1.1.19). Catalysed by arginyl-tRNA synthetase: argS (RGRSB_1232).
L-Asparagine => L-Asparaginyl-tRNA(Asn). ATP + L-Asparagine + tRNA(Asn) <=> AMP + Diphosphate + L-Asparaginyl-tRNA(Asn) (R03648, EC 6.1.1.22). Catalysed by asparaginyl-tRNA synthetase: asnC (RGRSB_0846).
L-Asparaginyl-tRNA(Asn) => L-Aspartyl-tRNA(Asn). L-Asparaginyl-tRNA(Asn) + L-Glutamate + Orthophosphate + ADP <=> L-Aspartyl-tRNA(Asn) + L-Glutamine + ATP + H2O (R04212, EC 6.3.5.6). Catalysed by aspartyl-tRNA(Asn)/glutamyl-tRNA(Gln) amidotransferase subunit A: gatA (RGRSB_0280); aspartyl-tRNA(Asn)/glutamyl-tRNA(Gln) amidotransferase subunit B: gatB (RGRSB_0350); aspartyl-tRNA(Asn)/glutamyl-tRNA(Gln) amidotransferase subunit C: gatC (RGRSB_1452).
L-Cysteine => L-Cysteinyl-tRNA(Cys). ATP + L-Cysteine + tRNA(Cys) <=> AMP + Diphosphate + L-Cysteinyl-tRNA(Cys) (R03650, EC 6.1.1.16). Catalysed by cysteinyl-tRNA synthetase: cysS (RGRSB_0194).
Glutaminyl-tRNA => L-Glutamyl-tRNA(Gln). Glutaminyl-tRNA + L-Glutamate + Orthophosphate + ADP <=> L-Glutamyl-tRNA(Gln) + L-Glutamine + ATP + H2O (R03905, EC 6.3.5.7). Catalysed by aspartyl-tRNA(Asn)/glutamyl-tRNA(Gln) amidotransferase subunit A: gatA; aspartyl-tRNA(Asn)/glutamyl-tRNA(Gln) amidotransferase subunit B: gatB; aspartyl-tRNA(Asn)/glutamyl-tRNA(Gln) amidotransferase subunit C: gatC.
Glycine => Glycyl-tRNA(Gly). ATP + Glycine + tRNA(Gly) <=> AMP + Diphosphate + Glycyl-tRNA(Gly) (R03654, EC 6.1.1.14). Catalysed by glycyl-tRNA synthetase alpha chain: glyQ (RGRSB_0891); glycyl-tRNA synthetase beta chain: glyS (RGRSB_0850).
L-Histidine => L-Histidyl-tRNA(His). ATP + L-Histidine + tRNA(His) <=> AMP + Diphosphate + L-Histidyl-tRNA(His) (R03655, EC 6.1.1.21). Catalysed by histidyl-tRNA synthetase: hisS (RGRSB_1512).
L-Isoleucine => L-Isoleucyl-tRNA(Ile). ATP + L-Isoleucine + tRNA(Ile) <=> AMP + Diphosphate + L-Isoleucyl-tRNA(Ile) (R03656, EC 6.1.1.5). Catalysed by isoleucyl-tRNA synthetase: ileS (RGRSB_1523).
L-Leucine => L-Leucyl-tRNA. ATP + L-Leucine + tRNA(Leu) <=> AMP + Diphosphate + L-Leucyl-tRNA (R03657, EC 6.1.1.4). Catalysed by leucyl-tRNA synthetase: leuS (RGRSB_0313).
L-Lysine => L-Lysyl-tRNA. ATP + L-Lysine + tRNA(Lys) <=> AMP + Diphosphate + L-Lysyl-tRNA (R03658, EC 6.1.1.6). Catalysed by lysyl-tRNA synthetase, class II: lysS (RGRSB_1807).
L-Methionine => L-Methionyl-tRNA. ATP + L-Methionine + tRNA(Met) <=> AMP + Diphosphate + L-Methionyl-tRNA (R03659, EC 6.1.1.10). Catalysed by methionyl-tRNA synthetase: metS (RGRSB_1752).
L-Methionyl-tRNA + 10-Formyltetrahydrofolate <=> Tetrahydrofolate + N-Formylmethionyl-tRNA (R03940, EC 2.1.2.9). Catalysed by methionyl-tRNA formyltransferase: fmt (RGRSB_1325).
L-Phenylalanine => L-Phenylalanyl-tRNA(Phe). ATP + L-Phenylalanine + tRNA(Phe) <=> AMP + Diphosphate + L-Phenylalanyl-tRNA(Phe) (R03660, EC 6.1.1.20). Catalysed by phenylalanyl-tRNA synthetase alpha chain: pheS (RGRSB_1848); phenylalanyl-tRNA synthetase beta chain: pheT (RGRSB_1649).
L-Proline => L-Prolyl-tRNA(Pro). ATP + L-Proline + tRNA(Pro) <=> AMP + Diphosphate + L-Prolyl-tRNA(Pro) (R03661, EC 6.1.1.15). Catalysed by prolyl-tRNA synthetase: proS (RGRSB_1918).
L-Serine => L-Seryl-tRNA(Ser). ATP + L-Serine + tRNA(Ser) <=> AMP + Diphosphate + L-Seryl-tRNA(Ser) (R03662, EC 6.1.1.11). Catalysed by seryl-tRNA synthetase: serS (RGRSB_0536).
L-Threonine => L-Threonyl-tRNA(Thr). ATP + L-Threonine + tRNA(Thr) <=> AMP + Diphosphate + L-Threonyl-tRNA(Thr) (R03663, EC 6.1.1.3). Catalysed by threonyl-tRNA synthetase: thrS (RGRSB_0195).
L-Tryptophan => L-Tryptophanyl-tRNA(Trp). ATP + L-Tryptophan + tRNA(Trp) <=> AMP + Diphosphate + L-Tryptophanyl-tRNA(Trp) (R03664, EC 6.1.1.2). Catalysed by tryptophanyl-tRNA synthetase: trpS (RGRSB_0159).
L-Valine => L-Valyl-tRNA(Val). ATP + L-Valine + tRNA(Val) <=> AMP + Diphosphate + L-Valyl-tRNA(Val) (R03665, EC 6.1.1.9). Catalysed by valyl-tRNA synthetase: valS (RGRSB_0599).
L-Aspartate => L-Aspartyl-tRNA(Asp). tRNA(Asp) + L-Aspartate + ATP <=> L-Aspartyl-tRNA(Asp) + Diphosphate + AMP (R05577, EC 6.1.1.12). Catalysed by aspartyl-tRNA synthetase: aspS (RGRSB_0111).
L-Glutamate => L-Glutamyl-tRNA(Glu). tRNA(Glu) + L-Glutamate + ATP <=> L-Glutamyl-tRNA(Glu) + Diphosphate + AMP (R05578, EC 6.1.1.17). Catalysed by glutamyl-tRNA synthetase: gltX (RGRSB_0773).
L-Serine => L-Seryl-tRNA(Sec). ATP + L-Serine + tRNA(Sec) <=> AMP + Diphosphate + L-Seryl-tRNA(Sec) (R08218, EC 6.1.1.11). Catalysed by seryl-tRNA synthetase: serS.

Other genes on the map:
RGRSB_RNA09: tRNA-Ala [K14218]
RGRSB_RNA08: tRNA-Ala [K14218]
RGRSB_RNA12: tRNA-Ala [K14218]
RGRSB_RNA23: tRNA-Arg [K14219]
RGRSB_RNA06: tRNA-Arg [K14219]
RGRSB_RNA35: tRNA-Arg [K14219]
RGRSB_RNA05: tRNA-Asn [K14220]
RGRSB_RNA20: tRNA-Asp [K14221]
RGRSB_RNA34: tRNA-Cys [K14222]
RGRSB_RNA21: tRNA-Gln [K14223]
RGRSB_RNA14: tRNA-Glu [K14224]
RGRSB_RNA07: tRNA-Gly [K14225]
RGRSB_RNA37: tRNA-Gly [K14225]
RGRSB_RNA13: tRNA-His [K14226]
RGRSB_RNA25: tRNA-Ile [K14227]
RGRSB_RNA44: tRNA-Ile [K14227]
RGRSB_RNA28: tRNA-Leu [K14228]
RGRSB_RNA33: tRNA-Leu [K14228]
RGRSB_RNA11: tRNA-Leu [K14228]
RGRSB_RNA18: tRNA-Leu [K14228]
RGRSB_RNA29: tRNA-Lys [K14229]
RGRSB_RNA01: tRNA-Met [K14230]
RGRSB_RNA38: tRNA-Met [K14230]
RGRSB_RNA41: tRNA-Met [K14230]
RGRSB_RNA10: tRNA-Phe [K14231]
RGRSB_RNA36: tRNA-Pro [K14232]
RGRSB_RNA04: tRNA-Pro [K14232]
RGRSB_RNA40: tRNA-Pro [K14232]
RGRSB_RNA22: tRNA-Ser [K14233]
RGRSB_RNA03: tRNA-Ser [K14233]
RGRSB_RNA02: tRNA-Ser [K14233]
RGRSB_RNA19: tRNA-Ser [K14233]
RGRSB_RNA15: tRNA-Thr [K14234]
RGRSB_RNA31: tRNA-Thr [K14234]
RGRSB_RNA17: tRNA-Thr [K14234]
RGRSB_RNA32: tRNA-Trp [K14235]
RGRSB_RNA16: tRNA-Tyr [K14236]
RGRSB_RNA30: tRNA-Val [K14237]
RGRSB_RNA39: tRNA-Val [K14237]

The pathway described above: Aminoacyl-tRNA biosynthesis - Cyanobacterium endosymbiont of Rhopalodia gibberula
KEGG pathway cer00970
Class: Genetic Information Processing > Translation
